Organism: Rubrivirga marina. Proteins placed by automatic annotation (unreviewed entries).

Sub-pathway: L-cysteine from L-homocysteine and L-serine
Step 1 of 2: cystathionine beta-synthase (EC 4.2.1.22). Genes: BSZ37_15400 (A0A271J2I7)
  L-homocysteine + L-serine = L,L-cystathionine + H2O [RHEA:10112]

Pathway: L-cysteine biosynthesis (amino-acid biosynthesis) in Rubrivirga marina.
